One subsystem of 293424.17 (emmamglass/bacterialvaginosis_interactions), a genome-scale metabolic model of uncultured Gardnerella sp.: 8 reactions and 7 genes.
The model file names no subsystems; reactions are grouped by the subsystem or pathway that their identifiers have in BiGG, VMH, KEGG or MetaCyc, so a group may be only a fragment of its pathway.
Identifiers like gvg:HMPREF0421_20554 are KEGG genes, often of other species, which seem to stand in for this genome's matching genes.

- 4-Methyl-5--2-hydroxyethyl-thiazole + ATP <=> 4-Methyl-5--2-phosphoethyl-thiazole + ADP + H+ in the cytosol. Hydroxyethylthiazole Kinase (EC 2.7.1.50), encoded by gvg:HMPREF0421_20554 or gvh:HMPREF9231_0090.
- Glycine => Iminoglycine + 2 H+ in the cytosol. glycine oxidase (EC 1.4.3.19), encoded by gva:HMPREF0424_1286.
- Toxopyrimidine + 4-Methyl-5--2-hydroxyethyl-thiazole => Thiamin + H2O in the cytosol. Thiamin Hydrolase (EC 3.5.99.2), encoded by gvh:HMPREF9231_0569.
- ATP + Thiamin <=> AMP + TPP + H+ in the cytosol. Thiamine Pyrophosphokinase (EC 2.7.6.2), encoded by gva:HMPREF0424_0473.
- H2O + TPP <=> Phosphate + H+ + Thiamine phosphate in the cytosol. Thiamin Diphosphate Phosphohydrolase (EC 3.6.1.15), encoded by psuu:Psuf_007680.
- Thiamine phosphate + H2O => Phosphate + H+ + Thiamin in the cytosol. Rxnqt-4191.D (EC 3.1.3.-, 3.1.3.100, 3.1.3.2), encoded by psuu:Psuf_007680.
- ATP + Toxopyrimidine <=> ADP + H+ + 4-Amino-5-phosphomethyl-2-methylpyrimidine in the cytosol. Hydroxymethylpyrimidine Kinase (Phosphorylating) (EC 2.7.1.49), encoded by gvg:HMPREF0421_20209.
- 4-Amino-5-phosphomethyl-2-methylpyrimidine + ATP <=> 4-Amino-2-methyl-5-diphosphomethylpyrimidine + ADP in the cytosol. Hydroxymethylpyrimidine Phosphokinase (EC 2.7.4.7), encoded by gvg:HMPREF0421_20209.

Subsystem: Thiamine metabolism